Heme synthesis in Rhodococcus erythropolis BG43
Subsystem of AGORA2 Rhodococcus erythropolis BG43, a genome-scale metabolic model of Rhodococcus erythropolis BG43, version 2.01. It holds 10 reactions and 9 genes.

- L-Glutamate 1-semialdehyde <=> 5-Amino-4-oxopentanoate in the cytosol. glutamate-1-semialdehyde aminotransferase (EC 5.4.3.8), encoded by Rhodococcus_erythropolis_BG43__.RAST.CDS.1695. MetaNetX MNXR2422.
- 2 5-Amino-4-oxopentanoate => 2 H2O + H+ + Porphobilinogen in the cytosol. Porphobilinogen Synthase (EC 4.2.1.24), encoded by Rhodococcus_erythropolis_BG43__.RAST.CDS.1674. Rhea 24067; KEGG R00036; MetaNetX MNXR103095.
- H2O + 4 Porphobilinogen => Hydroxymethylbilane + 4 Ammonium in the cytosol. Hydroxymethylbilane Synthase (EC 2.5.1.61, 4.3.1.8), encoded by Rhodococcus_erythropolis_BG43__.RAST.CDS.1672. Rhea 13188; KEGG R00084; MetaNetX MNXR100658.
- Hydroxymethylbilane => H2O + Uroporphyrinogen III in the cytosol. Uroporphyrinogen-Iii Synthase (EC 4.2.1.75), encoded by Rhodococcus_erythropolis_BG43__.RAST.CDS.1673. KEGG R03165; MetaNetX MNXR105139.
- 4 H+ + Uroporphyrinogen III => 4 CO2 + Coproporphyrinogen III in the cytosol. Uroporphyrinogen Decarboxylase (Uroporphyrinogen Iii) (EC 4.1.1.37), encoded by Rhodococcus_erythropolis_BG43__.RAST.CDS.2747. KEGG R03197; MetaNetX MNXR105140.
- Coproporphyrinogen III + 2 H+ + O2 => 2 CO2 + 2 H2O + Protoporphyrinogen IX in the cytosol. Coproporphyrinogen Oxidase (O2 Required) (EC 1.3.3.3), encoded by Rhodococcus_erythropolis_BG43__.RAST.CDS.3582. Rhea 18260; KEGG R03220; MetaNetX MNXR96880.
- 3 O2 + 2 Protoporphyrinogen IX => 6 H2O + 2 Protoporphyrin in the cytosol. protoporphyrin hydrolase (EC 1.3.3.4), encoded by Rhodococcus_erythropolis_BG43__.RAST.CDS.2748. MetaNetX MNXR69777.
- Fe2+ + Protoporphyrin => 2 H+ + Protoheme in the cytosol. Ferrochelatase, Cytosol, encoded by Rhodococcus_erythropolis_BG43__.RAST.CDS.2942. MetaNetX MNXR70157.
- Farnesyl diphosphate + H2O + Protoheme => Heme O + Diphosphate in the cytosol. Heme O synthase (EC 2.5.1.-), encoded by Rhodococcus_erythropolis_BG43__.RAST.CDS.2912. MetaNetX MNXR83103.
- UroporphyrinogenI + 4 H+ => 4 CO2 + Coproporphyrinogen I in the cytosol. uroporphyrinogen decarboxylase (uroporphyrinogen I) (EC 4.1.1.37), encoded by Rhodococcus_erythropolis_BG43__.RAST.CDS.2747. MetaNetX MNXR5289.

Genes: Rhodococcus_erythropolis_BG43__.RAST.CDS.3582, Rhodococcus_erythropolis_BG43__.RAST.CDS.2942, Rhodococcus_erythropolis_BG43__.RAST.CDS.1695, Rhodococcus_erythropolis_BG43__.RAST.CDS.2912, Rhodococcus_erythropolis_BG43__.RAST.CDS.1672, Rhodococcus_erythropolis_BG43__.RAST.CDS.1674, Rhodococcus_erythropolis_BG43__.RAST.CDS.2748, Rhodococcus_erythropolis_BG43__.RAST.CDS.1673, Rhodococcus_erythropolis_BG43__.RAST.CDS.2747